Leucine biosynthesis

Organism: Oryza meyeriana var. granulata
Source: Plant Reactome R-OGR-1119540; GO: L-leucine biosynthetic process (GO:0009098)

Inferred computationally, by protein orthology, from the curated rice pathway; names of forms and residue numbers follow that pathway's proteins.

Part of: Amino acid biosynthesis

Steps, following the curated links (steps without a link are placed after those that make their inputs):

Step 1: 2-isopropylmalate synthase
Equation: KIV + Ac-CoA + H2O → 2-isopropylmalate + CoA-SH
Location: cytosol
Enzyme or catalyst: Homologues of 2-isopropylmalate synthase B (LOC_OS11G04670.1), 2-isopropylmalate synthase activity (EC 2.3.3.13)
Where:
  KIV = 3-methyl-2-oxobutanoate
  Ac-CoA = acetyl-CoA(4-)
  2-isopropylmalate = (2S)-2-isopropylmalate(2-)
  CoA-SH = coenzyme A(4-)
  Homologues of 2-isopropylmalate synthase B (LOC_OS11G04670.1) = any of GrLcomp108933_c0_seq1, GrLcomp108813_c0_seq4, GrLcomp108813_c0_seq3
Follows, from another pathway: dihydroxy-acid dehydratase (in Valine biosynthesis)
Leads to: step 2

Step 2: 3-isopropylmalate dehydratase
Equation: 2-isopropylmalate → 3-isopropylmalate
Location: cytosol
Enzyme or catalyst: 3-isopropylmalate dehydratase, 3-isopropylmalate dehydratase activity (EC 4.2.1.33)
Where:
  3-isopropylmalate = (2R,3S)-3-isopropylmalate(2-)
  3-isopropylmalate dehydratase = any of Homologues of aconitate hydratase 1 (LOC_OS08G09200.1), Homologues of 3-isopropylmalate dehydratase large subunit 2 (LOC_OS02G03260.1), Homologues of 3-isopropylmalate dehydratase small subunit 2 (LOC_OS02G43830.1)
  Homologues of aconitate hydratase 1 (LOC_OS08G09200.1) = any of GrLcomp105766_c0_seq1, GrLcomp104463_c0_seq1, GrLcomp58617_c0_seq1, GrLcomp98549_c0_seq1
  Homologues of 3-isopropylmalate dehydratase large subunit 2 (LOC_OS02G03260.1) = any of GrLcomp93818_c0_seq1, GrLcomp82866_c0_seq1
  Homologues of 3-isopropylmalate dehydratase small subunit 2 (LOC_OS02G43830.1) = any of GrLcomp73578_c0_seq2, GrLcomp84171_c0_seq2, GrLcomp73578_c0_seq1, GrLcomp84171_c0_seq1
Leads to: step 3

Step 3: 3-isopropylmalate dehydrogenase
Equation: 3-isopropylmalate + NAD+ → 2-isopropyl-3-oxosuccinate + NADH + H+
Location: cytosol
Enzyme or catalyst: 3-isopropylmalate dehydrogenase [mitochondrial matrix], 3-isopropylmalate dehydrogenase activity (EC 1.1.1.85)
Where:
  2-isopropyl-3-oxosuccinate = (2S)-2-isopropyl-3-oxosuccinate(2-)
  3-isopropylmalate dehydrogenase = any of Homologues of IDH (NAD) r2 (LOC_OS04G40310.1, GrLcomp79463_c0_seq1
  Homologues of IDH (NAD) r2 (LOC_OS04G40310.1 = any of GrLcomp97486_c0_seq2, GrLcomp97486_c0_seq5, GrLcomp97486_c0_seq1, GrLcomp104227_c0_seq3

Step 4: Branched-chain amino acid aminotransferase
Equation: KIC + L-Glu → L-Leu + 2OG
Location: cytosol
Enzyme or catalyst: Homologues of aminotransferase domain containing protein (LOC_OS04G47190.1), branched-chain-amino-acid:2-oxoglutarate transaminase activity (EC 2.6.1.42)
Where:
  KIC = 4-methyl-2-oxopentanoate
  L-Glu = L-glutamate(1-)
  L-Leu = L-leucine zwitterion
  2OG = 2-oxoglutarate(2-)
  Homologues of aminotransferase domain containing protein (LOC_OS04G47190.1) = any of GrLcomp77537_c0_seq1, GrLcomp100074_c0_seq1, GrLcomp77537_c0_seq2, GrLcomp95116_c0_seq2, GrLcomp59615_c0_seq1, GrLcomp95116_c0_seq1

Members (24): GrLcomp100074_c0_seq1, GrLcomp104227_c0_seq3, GrLcomp104463_c0_seq1, GrLcomp105766_c0_seq1, GrLcomp108813_c0_seq3, GrLcomp108813_c0_seq4, GrLcomp108933_c0_seq1, GrLcomp58617_c0_seq1, GrLcomp59615_c0_seq1, GrLcomp73578_c0_seq1, GrLcomp73578_c0_seq2, GrLcomp77537_c0_seq1, GrLcomp77537_c0_seq2, GrLcomp79463_c0_seq1, GrLcomp82866_c0_seq1, GrLcomp84171_c0_seq1, GrLcomp84171_c0_seq2, GrLcomp93818_c0_seq1, GrLcomp95116_c0_seq1, GrLcomp95116_c0_seq2, GrLcomp97486_c0_seq1, GrLcomp97486_c0_seq2, GrLcomp97486_c0_seq5, GrLcomp98549_c0_seq1